Glutamate biosynthesis V

Organism: Daucus carota
Source: Plant Reactome R-DCA-1119420; GO: L-glutamate biosynthetic process (GO:0097054)

Inferred computationally, by protein orthology, from the curated rice pathway; names of forms and residue numbers follow that pathway's proteins.

Parent pathway: Amino acid biosynthesis

Steps:

Step 1. L-glutamine+2-oxaloglutarate+ 2 reduced ferredoxins->2 L-glutamate+2 oxidized ferredoxins
Inputs: 2 a reduced ferredoxin + L-Gln + 2OG
Outputs: 2 L-Glu + 2 an oxidized ferredoxin
Takes place in: plastid stroma
Catalyst: LOC108226274, glutamate synthase (ferredoxin) activity (EC 1.4.7.1)
Where:
  L-Gln = L-glutamine zwitterion
  2OG = 2-oxoglutarate(2-)
  L-Glu = L-glutamate(1-)
Follows, from another pathway: Formation of L-Gln from L-Glu in cytosol (in Glutamine biosynthesis I)

Members (1): LOC108226274